Ligand: Pag.B05G000556.1.v3.1
Organism: Populus alba x Populus glandulosa

Receptors in cell-cell communication lists:
- Pag.A01G004503.1.v3.1: listed by PlantPhoneDB; from orthologs
- Pag.A01G004503.3.v3.1: listed by PlantPhoneDB; from orthologs
- Pag.A05G000556.1.v3.1: listed by PlantPhoneDB; from orthologs
- Pag.A05G001455.1.v3.1: listed by PlantPhoneDB; from orthologs
- Pag.A09G001158.1.v3.1: listed by PlantPhoneDB; from orthologs
- Pag.A13G000071.1.v3.1: listed by PlantPhoneDB; from orthologs
- Pag.A17G000030.1.v3.1: listed by PlantPhoneDB; from orthologs
- Pag.B01G002485.4.v3.1: listed by PlantPhoneDB; from orthologs
- Pag.B01G002485.5.v3.1: listed by PlantPhoneDB; from orthologs
- Pag.B01G004278.1.v3.1: listed by PlantPhoneDB; from orthologs
- Pag.B01G004717.3.v3.1: listed by PlantPhoneDB; from orthologs
- Pag.B01G004717.4.v3.1: listed by PlantPhoneDB; from orthologs
- Pag.B04G000805.1.v3.1: listed by PlantPhoneDB; from orthologs
- Pag.B05G001461.1.v3.1: listed by PlantPhoneDB; from orthologs
- Pag.B09G001217.1.v3.1: listed by PlantPhoneDB; from orthologs
- Pag.B13G000457.1.v3.1: listed by PlantPhoneDB; from orthologs
- Pag.B16G000061.1.v3.1: listed by PlantPhoneDB; from orthologs